Predicted complex FGFBP1-SPATS2-TRIM56
Organism: Homo sapiens
Complex Portal accession: CPX-18438

Components:
1. FGFBP1 (Fibroblast growth factor-binding protein 1, UniProt Q14512)
2. SPATS2 (Spermatogenesis-associated serine-rich protein 2, UniProt Q86XZ4)
3. TRIM56 (E3 ubiquitin-protein ligase TRIM56, UniProt Q9BRZ2)

hu.MAP: huMAP3_08015.1
Evidence: machine learning method evidence used in automatic assertion (ECO:0008004)